MapMan bin: Cell wall organisation > pectin > modification and degradation > pectin-dependent cell adhesion > glycosyltransferase (QUA1)
Species: Glycine max
Database: MapMan bin assignment (MapMan store resource 533)
Identifier: 21.3.5.5.1
Parent bin: Cell wall organisation > pectin > modification and degradation > pectin-dependent cell adhesion

Genes assigned to this bin (4):
LOC100778332, LOC100785237, LOC100792155, LOC100817076
